Transport, Outer Membrane in Krasilnikoviella flava DSM 21481
Subsystem of EMBL GEMs Krasilnikoviella flava DSM 21481, a genome-scale metabolic model of Krasilnikoviella flava DSM 21481. It holds 7 reactions and 2 genes.
The model file names no subsystems; reactions are grouped by the subsystem or pathway that their identifiers have in BiGG, VMH, KEGG or MetaCyc, so a group may be only a fragment of its pathway.

1. 4-Hydroxybenzoate transport (extracellular) (4HBZtex)
   4-Hydroxybenzoate [extracellular space] <=> 4-Hydroxybenzoate [periplasm]

2. Adenosine transport via diffusion (extracellular to periplasm) (ADNtex)
   Adenosine [extracellular space] <=> Adenosine [periplasm]

3. Arsenate transporter (extracellular to periplasm) (ASO4tex)
   Arsenate [extracellular space] <=> Arsenate [periplasm]

4. Deoxyadenosine transport via diffusion (extracellular to periplasm) (DADNtex)
   Deoxyadenosine [extracellular space] <=> Deoxyadenosine [periplasm]

5. 4-hydroxyphenylacetate transport via diffusion (extracellular to periplasm) (HPAtex)
   4-Hydroxyphenylacetate [extracellular space] <=> 4-Hydroxyphenylacetate [periplasm]
   Genes: WP_079574960.1 or WP_079576390.1

6. Inosine transport via diffusion (extracellular to periplasm) (INStex)
   Inosine [extracellular space] <=> Inosine [periplasm]

7. Uridine transport via diffusion (extracellular to periplasm) (URItex)
   Uridine [extracellular space] <=> Uridine [periplasm]